One subsystem of EMBL GEMs Cellulomonas fimi ATCC 484, a genome-scale metabolic model of Cellulomonas fimi ATCC 484: 6 reactions and 1 gene.
The model file names no subsystems; reactions are grouped by the subsystem or pathway that their identifiers have in BiGG, VMH, KEGG or MetaCyc, so a group may be only a fragment of its pathway.

1. 3 Hydroxyacyl ACPCoA Transacylase
   (R)-3-Hydroxydodecanoyl-[acyl-carrier protein] + Coenzyme A ⇌ Acyl carrier protein + (R)-3-Hydroxydodecanoyl-CoA  (cytosol)

2. 3 Hydroxyacyl ACPCoA Transacylase
   (R)-3-Hydroxytetradecanoyl-[acyl-carrier protein] + Coenzyme A ⇌ Acyl carrier protein + (R)-3-hydroxytetradecanoyl-coa  (cytosol)

3. 3 Hydroxyacyl ACPCoA Transacylase
   (R)-3-Hydroxyoctanoyl-[acyl-carrier protein] + Coenzyme A ⇌ Acyl carrier protein + (R)-Hydroxyoctanoyl-CoA  (cytosol)

4. 3R  3 Hydroxyacyl CoANADP oxidoreductase, EC 1.1.1.36
   3-Oxooctanoyl-CoA + H+ + Nicotinamide adenine dinucleotide phosphate - reduced ⇌ Nicotinamide adenine dinucleotide phosphate + (R)-Hydroxyoctanoyl-CoA  (cytosol)
   Genes: WP_013771777.1

5. 3R  3 Hydroxyacyl CoANADP oxidoreductase, EC 1.1.1.36
   3-Oxotetradecanoyl-CoA + H+ + Nicotinamide adenine dinucleotide phosphate - reduced ⇌ Nicotinamide adenine dinucleotide phosphate + (R)-3-hydroxytetradecanoyl-coa  (cytosol)
   Genes: WP_013771777.1

6. R  Hydroxyacyl CoANADP oxidoreductase
   3-Oxododecanoyl-CoA + H+ + Nicotinamide adenine dinucleotide phosphate - reduced ⇌ Nicotinamide adenine dinucleotide phosphate + (R)-3-Hydroxydodecanoyl-CoA  (cytosol)
   Genes: WP_013771777.1

Subsystem: PHAs Metabolism